A KEGG organism pathway
Organism: Pseudomonas knackmussii (Prokaryotes > Bacteria > other Gammaproteobacteria > Pseudomonas)
Genes are placed on KEGG's reference pathway by orthology. The organism may not use every step.

## Reaction sequence 1
1. Carbamoyl phosphate + L-Ornithine => L-Citrulline. Carbamoyl phosphate + L-Ornithine <=> Orthophosphate + L-Citrulline (R01398, EC 2.1.3.3). Catalysed by ornithine carbamoyltransferase: argF (PKB_1434), arcB (PKB_5508).
2. L-Citrulline + L-Aspartate => N-(L-Arginino)succinate. ATP + L-Citrulline + L-Aspartate <=> AMP + Diphosphate + N-(L-Arginino)succinate (R01954, EC 6.3.4.5). Catalysed by argininosuccinate synthase: argG (PKB_1445).
3. N-(L-Arginino)succinate => L-Arginine + Fumarate. N-(L-Arginino)succinate <=> Fumarate + L-Arginine (R01086, EC 4.3.2.1). Catalysed by argininosuccinate lyase: argH (PKB_0302).

## Reaction sequence 2 (genes listed for only part of it)
1. L-Glutamate => N-Acetyl-L-glutamate. Acetyl-CoA + L-Glutamate <=> CoA + N-Acetyl-L-glutamate (R00259, EC 2.3.1.1). Catalysed by glutamate N-acetyltransferase / amino-acid N-acetyltransferase: argJ (PKB_4511); amino-acid N-acetyltransferase: argA (PKB_5546); N-acetylglutamate synthase: PKB_4750.
2. N-Acetyl-L-glutamate => N-Acetyl-L-glutamate 5-phosphate. ATP + N-Acetyl-L-glutamate <=> ADP + N-Acetyl-L-glutamate 5-phosphate (R02649, EC 2.7.2.8). Catalysed by acetylglutamate kinase: argB (PKB_5659).
3. N-Acetyl-L-glutamate 5-phosphate => N-Acetyl-L-glutamate 5-semialdehyde. N-Acetyl-L-glutamate 5-semialdehyde + Orthophosphate + NADP+ <=> N-Acetyl-L-glutamate 5-phosphate + NADPH + H+ (R03443, EC 1.2.1.38). Catalysed by N-acetyl-gamma-glutamyl-phosphate reductase: argC (PKB_4768).
4. N-Acetyl-L-glutamate 5-semialdehyde => N-Acetylornithine. Reaction R02283. No gene is listed for this step.
5. N-Acetylornithine + Carbamoyl phosphate => N-Acetyl-L-citrulline. Reaction R07245. No gene is listed for this step.
6. N-Acetyl-L-citrulline => L-Citrulline. N-Acetyl-L-citrulline + H2O <=> Acetate + L-Citrulline (R09107, EC 3.5.1.16). Catalysed by acetylornithine deacetylase: argE (PKB_5547), PKB_5756.
7. L-Citrulline + L-Aspartate => N-(L-Arginino)succinate. Reaction R01954 (argG), as in step 2 of reaction sequence 1.
8. N-(L-Arginino)succinate => L-Arginine + Fumarate. Reaction R01086 (argH), as in step 3 of reaction sequence 1.

## Reaction sequence 3 (genes listed for only part of it)
1. L-Glutamate => N-Acetyl-L-glutamate. Reaction R00259 (argJ, argA, PKB_4750), as in step 1 of reaction sequence 2.
2. N-Acetyl-L-glutamate => N-Acetyl-L-glutamate 5-phosphate. Reaction R02649 (argB), as in step 2 of reaction sequence 2.
3. N-Acetyl-L-glutamate 5-phosphate => N-Acetyl-L-glutamate 5-semialdehyde. Reaction R03443 (argC), as in step 3 of reaction sequence 2.
4. N-Acetyl-L-glutamate 5-semialdehyde => N-Acetylornithine. Reaction R02283. No gene is listed for this step.
5. N-Acetylornithine => L-Ornithine. N-Acetylornithine + H2O <=> Acetate + L-Ornithine (R00669, EC 3.5.1.16). Catalysed by acetylornithine deacetylase: argE, PKB_5756. Alternatively: N-Acetylornithine + L-Glutamate <=> L-Ornithine + N-Acetyl-L-glutamate (R02282, EC 2.3.1.35). Catalysed by glutamate N-acetyltransferase / amino-acid N-acetyltransferase: argJ.

## Reaction sequence 4 (genes listed for only part of it)
1. Ammonia => L-Glutamine. ATP + L-Glutamate + Ammonia <=> ADP + Orthophosphate + L-Glutamine (R00253, EC 6.3.1.2). Catalysed by glutamine synthetase: PKB_1628, PKB_0131, PKB_0142, PKB_0520, PKB_2193, PKB_2320, glnA (PKB_5411), spuB (PKB_5594), puuA (PKB_5596).
2. L-Glutamine => Carbamoyl phosphate. 2 ATP + L-Glutamine + HCO3- + H2O <=> 2 ADP + Orthophosphate + L-Glutamate + Carbamoyl phosphate (R00575, EC 6.3.5.5). Catalysed by carbamoyl-phosphate synthase large subunit: carB (PKB_4981); carbamoyl-phosphate synthase small subunit: carA (PKB_4983).
3. Carbamoyl phosphate => L-Citrulline. Reaction R01398 (argF, arcB), as in step 1 of reaction sequence 1.
4. L-Citrulline => N-(L-Arginino)succinate. Reaction R01954 (argG), as in step 2 of reaction sequence 1.
5. N-(L-Arginino)succinate => L-Arginine. Reaction R01086 (argH), as in step 3 of reaction sequence 1.
6. L-Arginine => CO2 + Ammonia. Reaction R13308. No gene is listed for this step.

## Further reactions
* L-Glutamate <=> Ammonia. L-Glutamate + NAD+ + H2O <=> 2-Oxoglutarate + Ammonia + NADH + H+ (R00243, EC 1.4.1.2). Catalysed by glutamate dehydrogenase: gdhB (PKB_3831).
* Ammonia <=> Carbamoyl phosphate. ATP + Ammonia + HCO3- <=> ADP + Carbamoyl phosphate + H2O (R00150, EC 2.7.2.2). Catalysed by carbamate kinase: arcC (PKB_5509).
* L-Arginine <=> L-Citrulline. L-Arginine + H2O <=> L-Citrulline + Ammonia (R00552, EC 3.5.3.6). Catalysed by arginine deiminase: arcA (PKB_5507).
* L-Glutamine => Ammonia. L-Glutamine + H2O <=> L-Glutamate + Ammonia (R00256, EC 3.5.1.2, 6.3.5.5). Catalysed by glutaminase: glsA (PKB_2254); carbamoyl-phosphate synthase large subunit: carB; carbamoyl-phosphate synthase small subunit: carA.
* Urea <=> Urea-1-carboxylate. ATP + Urea + HCO3- <=> ADP + Orthophosphate + Urea-1-carboxylate (R00774, EC 6.3.4.6). Catalysed by urea/guanidine carboxylase: DUR1 (PKB_4201).
* Urea-1-carboxylate => CO2. Urea-1-carboxylate + H2O <=> 2 CO2 + 2 Ammonia (R00005, EC 3.5.1.54). Catalysed by allophanate hydrolase: DUR1 (PKB_4202).
* Urea => Ammonia + HCO3-. Urea + 2 H2O <=> HCO3- + 2 Ammonia (R13420, EC 3.5.1.5). Catalysed by urease subunit alpha: ureC (PKB_5186); urease subunit beta: PKB_5185; urease subunit gamma: PKB_5183.
* 2-Oxoglutarate => L-Glutamate. L-Alanine + 2-Oxoglutarate <=> Pyruvate + L-Glutamate (R00258, EC 2.6.1.2). Catalysed by alanine-synthesizing transaminase: alaA (PKB_3644).
* 2-Oxoglutarate => L-Glutamate. L-Aspartate + 2-Oxoglutarate <=> Oxaloacetate + L-Glutamate (R00355, EC 2.6.1.1). Catalysed by aspartate aminotransferase: phhC (PKB_3954).

Name of this pathway: Arginine biosynthesis - Pseudomonas knackmussii
KEGG pathway pkc00220
Class: Metabolism > Amino acid metabolism

## Modules complete in this genome
* Arginine biosynthesis, ornithine => arginine (M00844)
